L-histidine biosynthesis in Marinomonas pollencensis

Class: Amino-acid biosynthesis. Proteins placed by automatic annotation (unreviewed entries).

Sub-pathway: L-histidine from 5-phospho-alpha-D-ribose 1-diphosphate
Step 1 of 9: ATP phosphoribosyltransferase (EC 2.4.2.17). Genes: hisG (DFP81_11228, A0A3E0DGS9)
  1-(5-phospho-beta-D-ribosyl)-ATP + diphosphate = 5-phospho-alpha-D-ribose 1-diphosphate + ATP [RHEA:18473]
Step 2 of 9: phosphoribosyl-ATP diphosphatase (EC 3.6.1.31). Genes: hisE (DFP81_108108, A0A3E0DIZ1)
  1-(5-phospho-beta-D-ribosyl)-ATP + H2O = 1-(5-phospho-beta-D-ribosyl)-5'-AMP + diphosphate + H(+) [RHEA:22828]
Step 3 of 9: phosphoribosyl-AMP cyclohydrolase (EC 3.5.4.19); phosphoribosyl-ATP diphosphatase (EC 3.6.1.31). Genes: hisI (DFP81_106203, A0A3E0DL42)
  1-(5-phospho-beta-D-ribosyl)-5'-AMP + H2O = 1-(5-phospho-beta-D-ribosyl)-5-[(5-phospho-beta-D-ribosylamino)methylideneamino]imidazole-4-carboxamide [RHEA:20049]
  1-(5-phospho-beta-D-ribosyl)-ATP + H2O = 1-(5-phospho-beta-D-ribosyl)-5'-AMP + diphosphate + H(+) [RHEA:22828]
Step 5 of 9: imidazole glycerol-phosphate synthase (EC 4.3.2.10). Genes: hisF (DFP81_108117, A0A3E0DJ92)
  5-[(5-phospho-1-deoxy-D-ribulos-1-ylimino)methylamino]-1-(5-phospho-beta-D-ribosyl)imidazole-4-carboxamide + L-glutamine = D-erythro-1-(imidazol-4-yl)glycerol 3-phosphate + 5-amino-1-(5-phospho-beta-D-ribosyl)imidazole-4-carboxamide + L-glutamate + H(+) [RHEA:24793]
Step 5 of 9: imidazole glycerol-phosphate synthase (EC 4.3.2.10); glutaminase (EC 3.5.1.2). Genes: hisH (DFP81_108118, A0A3E0DIZ6)
  5-[(5-phospho-1-deoxy-D-ribulos-1-ylimino)methylamino]-1-(5-phospho-beta-D-ribosyl)imidazole-4-carboxamide + L-glutamine = D-erythro-1-(imidazol-4-yl)glycerol 3-phosphate + 5-amino-1-(5-phospho-beta-D-ribosyl)imidazole-4-carboxamide + L-glutamate + H(+) [RHEA:24793]
  L-glutamine + H2O = L-glutamate + NH4(+) [RHEA:15889]
Step 6 of 9: imidazoleglycerol-phosphate dehydratase (EC 4.2.1.19). Genes: hisB (DFP81_108119, A0A3E0DKT5)
  D-erythro-1-(imidazol-4-yl)glycerol 3-phosphate = 3-(imidazol-4-yl)-2-oxopropyl phosphate + H2O [RHEA:11040]
Step 7 of 9: histidinol-phosphate transaminase (EC 2.6.1.9). Genes: hisC (DFP81_10761, A0A3E0DN08)
  L-histidinol phosphate + 2-oxoglutarate = 3-(imidazol-4-yl)-2-oxopropyl phosphate + L-glutamate [RHEA:23744]
Step 9 of 9: histidinol dehydrogenase (EC 1.1.1.23). Genes: hisD (DFP81_11229, A0A3E0DJY8)
  L-histidinol + 2 NAD(+) + H2O = L-histidine + 2 NADH + 3 H(+) [RHEA:20641]

Not placed at a step:
Other members. Genes: hisZ (DFP81_11356, A0A3E0DHR6)
